Organism: Phalaenopsis equestris
Source: PlantRegMap

Genes with the motif in their promoter (481):
PEQU_00003, PEQU_00032, PEQU_00254, PEQU_00263, PEQU_00275, PEQU_00339, PEQU_00477, PEQU_00510, PEQU_00666, PEQU_00681, PEQU_00706, PEQU_00750, PEQU_00756, PEQU_00851, PEQU_00861, PEQU_00927, PEQU_00967, PEQU_01095, PEQU_01265, PEQU_01289, PEQU_01335, PEQU_01358, PEQU_01478, PEQU_01724, PEQU_01810,
PEQU_02091, PEQU_02155, PEQU_02222, PEQU_02236, PEQU_02331, PEQU_02359, PEQU_02391, PEQU_02427, PEQU_02462, PEQU_02628, PEQU_02654, PEQU_02914, PEQU_02932, PEQU_02962, PEQU_02996, PEQU_03018, PEQU_03090, PEQU_03221, PEQU_03244, PEQU_03264, PEQU_03373, PEQU_03381, PEQU_03662, PEQU_03737, PEQU_03758,
PEQU_03817, PEQU_03832, PEQU_03871, PEQU_03936, PEQU_03989, PEQU_04023, PEQU_04463, PEQU_04476, PEQU_04480, PEQU_04516, PEQU_04525, PEQU_04594, PEQU_04648, PEQU_04747, PEQU_04848, PEQU_04900, PEQU_04960, PEQU_04965, PEQU_05080, PEQU_05234, PEQU_05286, PEQU_05287, PEQU_05300, PEQU_05352, PEQU_05395,
PEQU_05455, PEQU_05462, PEQU_05463, PEQU_05466, PEQU_05512, PEQU_05535, PEQU_05562, PEQU_05767, PEQU_05903, PEQU_05928, PEQU_06030, PEQU_06176, PEQU_06206, PEQU_06287, PEQU_06399, PEQU_06476, PEQU_06577, PEQU_06622, PEQU_07134, PEQU_07194, PEQU_07239, PEQU_07313, PEQU_07315, PEQU_07322, PEQU_07453,
PEQU_07510, PEQU_07562, PEQU_07641, PEQU_07716, PEQU_07745, PEQU_07815, PEQU_07821, PEQU_07836, PEQU_07845, PEQU_07888, PEQU_08203, PEQU_08214, PEQU_08228, PEQU_08296, PEQU_08307, PEQU_08396, PEQU_08460, PEQU_08481, PEQU_08482, PEQU_08588, PEQU_08675, PEQU_08708, PEQU_08754, PEQU_08807, PEQU_08951,
PEQU_09066, PEQU_09242, PEQU_09652, PEQU_09694, PEQU_09731, PEQU_09901, PEQU_09975, PEQU_09977, PEQU_10026, PEQU_10128, PEQU_10163, PEQU_10197, PEQU_10263, PEQU_10308, PEQU_10401, PEQU_10429, PEQU_10642, PEQU_10778, PEQU_10886, PEQU_10929, PEQU_10978, PEQU_10986, PEQU_11070, PEQU_11309, PEQU_11318,
PEQU_11386, PEQU_11659, PEQU_11899, PEQU_11986, PEQU_12025, PEQU_12103, PEQU_12151, PEQU_12312, PEQU_12341, PEQU_12362, PEQU_12402, PEQU_12526, PEQU_12548, PEQU_12658, PEQU_12873, PEQU_12915, PEQU_12931, PEQU_13000, PEQU_13115, PEQU_13196, PEQU_13307, PEQU_13345, PEQU_13376, PEQU_13438, PEQU_13532,
PEQU_13591, PEQU_13648, PEQU_13659, PEQU_13692, PEQU_13719, PEQU_13751, PEQU_13806, PEQU_13822, PEQU_13889, PEQU_13902, PEQU_13961, PEQU_14004, PEQU_14074, PEQU_14103, PEQU_14223, PEQU_14293, PEQU_14471, PEQU_14568, PEQU_14592, PEQU_14708, PEQU_14718, PEQU_14733, PEQU_14814, PEQU_14890, PEQU_14952,
PEQU_15066, PEQU_15155, PEQU_15187, PEQU_15273, PEQU_15731, PEQU_15811, PEQU_15902, PEQU_15931, PEQU_16017, PEQU_16023, PEQU_16090, PEQU_16137, PEQU_16141, PEQU_16150, PEQU_16237, PEQU_16397, PEQU_16473, PEQU_16582, PEQU_16620, PEQU_16634, PEQU_16988, PEQU_16995, PEQU_17427, PEQU_17463, PEQU_17548,
PEQU_17565, PEQU_17992, PEQU_18006, PEQU_18008, PEQU_18035, PEQU_18109, PEQU_18192, PEQU_18275, PEQU_18314, PEQU_18387, PEQU_18396, PEQU_18513, PEQU_18521, PEQU_18673, PEQU_18716, PEQU_18718, PEQU_18746, PEQU_18809, PEQU_18844, PEQU_18868, PEQU_18879, PEQU_18940, PEQU_18962, PEQU_18974, PEQU_19020,
PEQU_19152, PEQU_19212, PEQU_19427, PEQU_19459, PEQU_19524, PEQU_19620, PEQU_19916, PEQU_20082, PEQU_20260, PEQU_20271, PEQU_20446, PEQU_20509, PEQU_20638, PEQU_20639, PEQU_20734, PEQU_20909, PEQU_21120, PEQU_21192, PEQU_21377, PEQU_21378, PEQU_21426, PEQU_21427, PEQU_21460, PEQU_21470, PEQU_21480,
PEQU_21521, PEQU_21902, PEQU_21912, PEQU_21929, PEQU_21968, PEQU_22001, PEQU_22382, PEQU_22551, PEQU_22556, PEQU_22619, PEQU_22686, PEQU_22717, PEQU_22740, PEQU_22818, PEQU_22862, PEQU_23064, PEQU_23067, PEQU_23175, PEQU_23299, PEQU_23309, PEQU_23316, PEQU_23330, PEQU_23402, PEQU_23435, PEQU_23443,
PEQU_23447, PEQU_23760, PEQU_23903, PEQU_24070, PEQU_24101, PEQU_24336, PEQU_24365, PEQU_24367, PEQU_24409, PEQU_24565, PEQU_24607, PEQU_24843, PEQU_24869, PEQU_24940, PEQU_25028, PEQU_25032, PEQU_25180, PEQU_25198, PEQU_25395, PEQU_25437, PEQU_25490, PEQU_25641, PEQU_25710, PEQU_25999, PEQU_26096,
PEQU_26209, PEQU_26243, PEQU_26261, PEQU_26380, PEQU_26640, PEQU_26703, PEQU_26845, PEQU_26940, PEQU_27186, PEQU_27238, PEQU_27279, PEQU_27297, PEQU_27350, PEQU_27748, PEQU_27832, PEQU_27855, PEQU_28080, PEQU_28186, PEQU_28198, PEQU_28367, PEQU_28468, PEQU_28514, PEQU_28827, PEQU_28850, PEQU_28906,
PEQU_28907, PEQU_28948, PEQU_29107, PEQU_29395, PEQU_29465, PEQU_29485, PEQU_29663, PEQU_29763, PEQU_29776, PEQU_29812, PEQU_29944, PEQU_30095, PEQU_30220, PEQU_30234, PEQU_30263, PEQU_30278, PEQU_30292, PEQU_30329, PEQU_30341, PEQU_30376, PEQU_30449, PEQU_30572, PEQU_30573, PEQU_30657, PEQU_30659,
PEQU_30666, PEQU_30671, PEQU_30917, PEQU_30996, PEQU_31258, PEQU_31462, PEQU_31501, PEQU_31507, PEQU_31547, PEQU_31683, PEQU_31699, PEQU_31725, PEQU_32096, PEQU_32120, PEQU_32323, PEQU_32439, PEQU_32453, PEQU_32587, PEQU_32752, PEQU_32795, PEQU_32877, PEQU_32895, PEQU_33048, PEQU_33122, PEQU_33248,
PEQU_33518, PEQU_33624, PEQU_33678, PEQU_33932, PEQU_33993, PEQU_34361, PEQU_34404, PEQU_34496, PEQU_34670, PEQU_34791, PEQU_34809, PEQU_34863, PEQU_35272, PEQU_35367, PEQU_35615, PEQU_35919, PEQU_35926, PEQU_35973, PEQU_35974, PEQU_35982, PEQU_36110, PEQU_36154, PEQU_36265, PEQU_36382, PEQU_36539,
PEQU_36602, PEQU_36603, PEQU_36820, PEQU_36823, PEQU_36830, PEQU_36851, PEQU_37121, PEQU_37222, PEQU_37486, PEQU_37582, PEQU_37636, PEQU_37762, PEQU_37812, PEQU_37882, PEQU_38277, PEQU_38404, PEQU_38410, PEQU_38651, PEQU_38730, PEQU_38886, PEQU_39035, PEQU_39044, PEQU_39063, PEQU_39312, PEQU_39341,
PEQU_39466, PEQU_39492, PEQU_39516, PEQU_39605, PEQU_39710, PEQU_39724, PEQU_39826, PEQU_39892, PEQU_39900, PEQU_40007, PEQU_40120, PEQU_40153, PEQU_40267, PEQU_40465, PEQU_40503, PEQU_40865, PEQU_40876, PEQU_41038, PEQU_41116, PEQU_41269, PEQU_41273, PEQU_41431, PEQU_41433, PEQU_41522, PEQU_41602,
PEQU_41821, PEQU_41864, PEQU_41940, PEQU_41950, PEQU_42087, PEQU_42244

Regulon: PEQU_23041 targets
